1-deoxy-D-xylulose 5-phosphate biosynthesis in Rubricella aquisinus

Class: Metabolic intermediate biosynthesis. Proteins placed by automatic annotation (unreviewed entries).

Sub-pathway: 1-deoxy-D-xylulose 5-phosphate from D-glyceraldehyde 3-phosphate and pyruvate
Step 1 of 1: 1-deoxy-D-xylulose-5-phosphate synthase (EC 2.2.1.7). Genes: dxs (FHS89_001498, A0A840X0S9)
  D-glyceraldehyde 3-phosphate + pyruvate + H(+) = 1-deoxy-D-xylulose 5-phosphate + CO2 [RHEA:12605]
